Valine, leucine and isoleucine degradation in Nitrospira japonica
Subsystem of EMBL GEMs Nitrospira japonica, a genome-scale metabolic model of Nitrospira japonica. It holds 3 reactions and 2 genes.
The model file names no subsystems; reactions are grouped by the subsystem or pathway that their identifiers have in BiGG, VMH, KEGG or MetaCyc, so a group may be only a fragment of its pathway.

1. 2 Methylprop 2 enoyl CoA  2 Methylbut 2 enoyl CoA, EC 4.2.1.17
   H2O + Trans-2-Methylbut-2-enoyl-CoA <=> (S)-3-Hydroxy-2-methylbutyryl-CoA  (cytosol)
   Genes: WP_080885364.1

2. 3 hydroxyacyl CoA dehydrogenase  2 Methylacetoacetyl CoA, EC 1.1.1.35
   NAD+ + (S)-3-Hydroxy-2-methylbutyryl-CoA <=> H+ + NADH + 2-Methyl-3-acetoacetyl-CoA  (cytosol)

3. 2-Methylacetyl-CoA thiolase, EC 2.3.1.9
   CoA + 2-Methyl-3-acetoacetyl-CoA => Acetyl-CoA + Propanoyl-CoA  (cytosol)
   Genes: WP_080885355.1